Carbohydrate-active enzymes of one genome, by CAZy family (locus or protein name [GenBank protein]).
Glycoside Hydrolases (GH) in 46 proteins; GlycosylTransferases (GT) in 87 proteins; Carbohydrate Esterases (CE) in 4 proteins; Auxiliary Activitys (AA) in 1 proteins; Carbohydrate-Binding Modules (CBM) in 11 proteins

GH1 (1): NFS19_24945 [USU28372.1]
GH2 (1): NFS19_09080 [USU25831.1]
GH3 (1): NFS19_16625 (NagZ) [USU23142.1]
GH8 (2): NFS19_24670 (BcsZ) [USU28319.1]; NFS19_14895 [USU22825.1]
GH13 (2): NFS19_28625 (TreS) [USU29047.1]; NFS19_28650 (TreY) [USU29052.1]
GH15 (5): NFS19_31025 [USU26575.1]; NFS19_39500 [USU29976.1]; NFS19_05570 [USU25183.1]; NFS19_39800 (fragment) [USU30024.1]; NFS19_26750 [USU29481.1]
GH19 (1): NFS19_00150 (fragment) [USU24191.1]
GH23 (4): NFS19_17705 [USU23338.1]; NFS19_30235 [USU29350.1]; NFS19_20780 [USU23906.1]; NFS19_20870 [USU23922.1]
GH23+CBM50+CBM50 (1): NFS19_16050 [USU23035.1]
GH31 (1): NFS19_12635 [USU22431.1]
GH33 (1): NFS19_26360 [USU28634.1]
GH39 (1): NFS19_04450 (fragment) [USU24972.1]
GH42 (1): NFS19_36030 [USU27489.1]
GH73 (2): NFS19_21100 (FlgJ) [USU23966.1]; NFS19_31495 [USU26666.1]
GH77 (1): NFS19_28645 (MalQ) [USU29051.1]
GH102 (1): NFS19_19725 [USU23712.1]
GH103 (1): NFS19_17120 (MltB) [USU26292.1]
GH133 (1): NFS19_30545 [USU29408.1]
GH176 (1): NFS19_37165 [USU27703.1]
GHnc (10): NFS19_30550 [USU29409.1]; NFS19_22245 [USU26454.1]; NFS19_16335 [USU23087.1]; NFS19_04075 [USU24903.1]; NFS19_00840 [USU24312.1]; NFS19_21890 [USU24117.1]; NFS19_04050 [USU24898.1]; NFS19_40245 [USU29694.1]; NFS19_14060 [USU22670.1]; NFS19_10480 (MltG) [USU26231.1]
GHnc+GH13 (1): NFS19_28620 [USU29046.1]
GT1 (1): NFS19_35120 [USU27317.1]
GT2 (25): NFS19_33565 [USU27039.1]; NFS19_04435 [USU24969.1]; NFS19_09375 [USU25886.1]; NFS19_24660 (BcsA) [USU28317.1]; NFS19_30485 [USU29397.1]; NFS19_09060 [USU26215.1]; NFS19_04430 [USU24968.1]; NFS19_05670 [USU25203.1]; NFS19_30190 [USU29341.1]; NFS19_20965 [USU23940.1]; NFS19_26780 [USU28711.1]; NFS19_26810 [USU28717.1]; NFS19_35130 [USU27318.1]; NFS19_05645 [USU25198.1]; NFS19_34615 [USU27228.1]; NFS19_04335 [USU24951.1]; NFS19_04490 [USU24979.1]; NFS19_17435 [USU26296.1]; NFS19_04385 [USU24961.1]; NFS19_05665 [USU25202.1]; NFS19_10375 [USU26075.1]; NFS19_04315 [USU24947.1]; NFS19_32400 [USU26831.1]; NFS19_11400 [USU22201.1]; NFS19_11595 [USU22237.1]
GT4 (25): NFS19_26790 [USU28713.1]; NFS19_04055 [USU24899.1]; NFS19_04120 [USU24911.1]; NFS19_04465 [USU24975.1]; NFS19_25195 [USU28419.1]; NFS19_10315 [USU26065.1]; NFS19_04485 [USU24978.1]; NFS19_26820 [USU28719.1]; NFS19_14890 [USU22824.1]; NFS19_10360 [USU26072.1]; NFS19_04115 [USU24910.1]; NFS19_10435 [USU26084.1]; NFS19_04140 [USU24915.1]; NFS19_04475 [USU24976.1]; NFS19_21270 [USU23998.1]; NFS19_33575 [USU27041.1]; NFS19_04470 [USU26172.1]; NFS19_05950 [USU25256.1]; NFS19_16095 [USU23043.1]; NFS19_09045 [USU25825.1]; NFS19_32390 [USU26829.1]; NFS19_04165 [USU26169.1]; NFS19_32410 [USU26833.1]; NFS19_04345 [USU24953.1]; NFS19_10355 [USU26071.1]
GT5 (1): NFS19_07150 (GlgA) [USU25471.1]
GT9 (4): NFS19_04505 (WaaC) [USU24981.1]; NFS19_05110 (WaaC) [USU25094.1]; NFS19_18645 (WaaF) [USU23514.1]; NFS19_26815 [USU28718.1]
GT19 (1): NFS19_12310 (LpxB) [USU22372.1]
GT20 (3): NFS19_10445 (OtsA) [USU26086.1]; NFS19_16105 (OtsA) [USU23045.1]; NFS19_05330 (OtsA) [USU25138.1]
GT21 (2): NFS19_09515 (HpnI) [USU25913.1]; NFS19_09490 (HpnI) [USU25908.1]
GT26 (1): NFS19_25185 [USU28417.1]
GT28 (1): NFS19_19595 (MurG) [USU23691.1]
GT30 (1): NFS19_04515 (WaaA) [USU24983.1]
GT35 (1): NFS19_35265 [USU27343.1]
GT41 (3): NFS19_18155 [USU23422.1]; NFS19_21340 [USU24012.1]; NFS19_15165 [USU22874.1]
GT51 (4): NFS19_10070 [USU26017.1]; NFS19_19330 (MtgA) [USU23644.1]; NFS19_20265 [USU23813.1]; NFS19_11835 [USU22282.1]
GT83 (1): NFS19_11385 [USU22198.1]
GT104 (1): NFS19_16610 (EarP) [USU23139.1]
GT119 (2): NFS19_01610 (RodA) [USU24445.1]; NFS19_19600 (FtsW) [USU23692.1]
GT121 (2): NFS19_05660 [USU25201.1]; NFS19_32415 [USU26834.1]
GTnc (8): NFS19_10370 [USU26074.1]; NFS19_04365 [USU24957.1]; NFS19_06920 [USU25427.1]; NFS19_04370 [USU24958.1]; NFS19_05655 [USU25200.1]; NFS19_04155 (fragment) [USU26168.1]; NFS19_32370 [USU26825.1]; NFS19_33560 [USU27038.1]
CE4 (2): NFS19_35195 [USU27330.1]; NFS19_11995 (PuuE) [USU22313.1]
CE9 (1): NFS19_02760 (NagA) [USU24661.1]
CE11 (1): NFS19_19560 (LpxC) [USU23684.1]
CBM13+AA5 (1): NFS19_04185 [USU24922.1]
CBM48+GH13 (4): NFS19_28635 (GlgX) [USU29049.1]; NFS19_37880 (GlgX) [USU27834.1]; NFS19_28640 (TreZ) [USU29050.1]; NFS19_28630 (GlgB) [USU29048.1]
CBM50 (4): NFS19_15905 [USU23010.1]; NFS19_23095 [USU28031.1]; NFS19_35250 [USU27341.1]; NFS19_11215 [USU22165.1]
CBM66+GH5 (1): NFS19_37680 [USU27798.1]

Together, these records describe Paraburkholderia fungorum OTU2BAGNBA2.